Fatty acid beta-oxidation in Dinghuibacter silviterrae

Class: Lipid metabolism. Proteins placed by automatic annotation (unreviewed entries).

Member: 3-hydroxyacyl-CoA dehydrogenase (EC 1.1.1.35). Genes: EDB95_1285 (A0A4R8DR18)
  a (3S)-3-hydroxyacyl-CoA + NAD(+) = a 3-oxoacyl-CoA + NADH + H(+) [RHEA:22432]
